L-valine biosynthesis in Thermostaphylospora chromogena

Class: Amino-acid biosynthesis. Proteins placed by automatic annotation (unreviewed entries).

Sub-pathway: L-valine from pyruvate
Step 1 of 4: acetolactate synthase (EC 2.2.1.6). Genes: SAMN04489764_0478 (A0A1H1AHB2), SAMN04489764_0479 (A0A1H1AHE6)
  2 pyruvate + H(+) = (2S)-2-acetolactate + CO2 [RHEA:25249]
Step 2 of 4: ketol-acid reductoisomerase (NADP(+)) (EC 1.1.1.86); ketol-acid reductoisomerase [NAD(P)(+)] (EC 1.1.1.383). Genes: ilvC (SAMN04489764_0477, A0A1H1AFZ4)
  (2R)-2,3-dihydroxy-3-methylbutanoate + NADP(+) = (2S)-2-acetolactate + NADPH + H(+) [RHEA:22068]
  (2R,3R)-2,3-dihydroxy-3-methylpentanoate + NADP(+) = (S)-2-ethyl-2-hydroxy-3-oxobutanoate + NADPH + H(+) [RHEA:13493]
Step 3 of 4: dihydroxy-acid dehydratase (EC 4.2.1.9). Genes: ilvD (SAMN04489764_5256, A0A1H1I758)
  (2R)-2,3-dihydroxy-3-methylbutanoate = 3-methyl-2-oxobutanoate + H2O [RHEA:24809]
  (2R,3R)-2,3-dihydroxy-3-methylpentanoate = (S)-3-methyl-2-oxopentanoate + H2O [RHEA:27694]
Step 4 of 4: branched-chain-amino-acid transaminase (EC 2.6.1.42). Genes: SAMN04489764_0467 (A0A1H1AFE9)
  L-leucine + 2-oxoglutarate = 4-methyl-2-oxopentanoate + L-glutamate [RHEA:18321]
  L-valine + 2-oxoglutarate = 3-methyl-2-oxobutanoate + L-glutamate [RHEA:24813]
  L-isoleucine + 2-oxoglutarate = (S)-3-methyl-2-oxopentanoate + L-glutamate [RHEA:24801]
